EMBL GEMs Tepidibacter formicigenes DSM 15518: Glycolysis / Gluconeogenesis
Organism: Tepidibacter formicigenes DSM 15518
18 reactions and 20 genes.
The model file names no subsystems; reactions are grouped by the subsystem or pathway that their identifiers have in BiGG, VMH, KEGG or MetaCyc, so a group may be only a fragment of its pathway.

1. Enolase, EC 4.2.1.11
   D-Glycerate 2-phosphate ⇌ H2O + Phosphoenolpyruvate  (cytosol)
   Genes: WP_072887815.1

2. Pyruvate kinase, EC 2.7.1.40
   ADP + H+ + Phosphoenolpyruvate → ATP + Pyruvate  (cytosol)
   Genes: WP_072886506.1

3. L-lactate dehydrogenase, EC 1.1.1.27
   L-Lactate + Nicotinamide adenine dinucleotide ⇌ H+ + Nicotinamide adenine dinucleotide - reduced + Pyruvate  (cytosol)

4. Phosphoglycerate mutase, EC 5.4.2.12
   D-Glycerate 2-phosphate ⇌ 3-Phospho-D-glycerate  (cytosol)
   Genes: WP_072886630.1 or WP_072887625.1 or WP_072887817.1

5. Phosphoglycerate kinase, EC 2.7.2.3
   3-Phospho-D-glycerate + ATP ⇌ 3-Phospho-D-glyceroyl phosphate + ADP  (cytosol)
   Genes: WP_072887861.1

6. Glyceraldehyde-3-phosphate dehydrogenase, EC 1.2.1.59
   Glyceraldehyde 3-phosphate + Nicotinamide adenine dinucleotide + Phosphate ⇌ 3-Phospho-D-glyceroyl phosphate + H+ + Nicotinamide adenine dinucleotide - reduced  (cytosol)
   Genes: WP_072887821.1

7. Fructose-bisphosphate aldolase, EC 4.1.2.13
   D-Fructose 1,6-bisphosphate ⇌ Dihydroxyacetone phosphate + Glyceraldehyde 3-phosphate  (cytosol)
   Genes: WP_072888202.1 or WP_072888203.1

8. Triose-phosphate isomerase, EC 5.3.1.1
   Dihydroxyacetone phosphate ⇌ Glyceraldehyde 3-phosphate  (cytosol)
   Genes: WP_072887819.1

9. Fructose-bisphosphatase, EC 3.1.3.11
   D-Fructose 1,6-bisphosphate + H2O → D-Fructose 6-phosphate + Phosphate  (cytosol)
   Genes: WP_072887884.1

10. Phosphofructokinase, EC 2.7.1.11
   ATP + D-Fructose 6-phosphate → ADP + D-Fructose 1,6-bisphosphate + H+  (cytosol)
   Genes: WP_072886507.1

11. Glucose-6-phosphate isomerase, EC 5.3.1.9
   D-Glucose 6-phosphate ⇌ D-Fructose 6-phosphate  (cytosol)
   Genes: WP_072888863.1

12. Glucose-6-phosphate phosphatase, EC 3.1.3.9
   D-Glucose 6-phosphate + H2O → D-Glucose + Phosphate  (cytosol)
   Genes: WP_072887529.1

13. Hexokinase (D-glucose:ATP), EC 2.7.1.2
   ATP + D-Glucose → ADP + D-Glucose 6-phosphate + H+  (cytosol)
   Genes: WP_072888297.1

14. 1,4-alpha-glucan branching enzyme (glycogen -> bglycogen), EC 2.4.1.18
   Glycogen → Branching glycogen  (cytosol)
   Genes: WP_072890249.1

15. Glycogen debranching enzyme (bglycogen -> glycogen), EC 2.4.1.18
   Branching glycogen → Glycogen  (cytosol)

16. Glycogen phosphorylase
   Glycogen + Phosphate → D-Glucose 1-phosphate  (cytosol)
   Genes: WP_072890238.1 or WP_072890249.1

17. Glucose-1-phosphate adenylyltransferase, EC 2.7.7.27
   ATP + D-Glucose 1-phosphate + H+ → ADPglucose + Diphosphate  (cytosol)
   Genes: WP_072890242.1 or WP_084605740.1

18. Glycogen synthase (ADPGlc), EC 2.4.1.21
   ADPglucose → ADP + Glycogen + H+  (cytosol)
   Genes: WP_072890240.1